Organism: Dioscorea dumetorum
Source: MapMan bin assignment (PLAZA 5.0)

Genes assigned to this bin (1):
- DDU256G0381

MapMan bin: Photosynthesis > photophosphorylation > photosystem II > assembly > assembly factor (Psb32)
Identifier: 1.1.1.3.12
Parent bin: Photosynthesis > photophosphorylation > photosystem II > assembly
